FMN biosynthesis in Caldicellulosiruptor obsidiansis OB47

Class: Cofactor biosynthesis. Proteins placed by automatic annotation (unreviewed entries).

Sub-pathway: FMN from riboflavin (ATP route)
Step 1 of 1: riboflavin kinase (EC 2.7.1.26); FAD synthase (EC 2.7.7.2). Genes: COB47_1470 (D9TL77)
  riboflavin + ATP = FMN + ADP + H(+) [RHEA:14357]
  FMN + ATP + H(+) = FAD + diphosphate [RHEA:17237]
